EMBL GEMs Methylomicrobium agile ATCC 35068: Lipopolysaccharide Biosynthesis / Recycling
Organism: Methylomicrobium agile ATCC 35068
40 reactions and 27 genes.
The model file names no subsystems; reactions are grouped by the subsystem or pathway that their identifiers have in BiGG, VMH, KEGG or MetaCyc, so a group may be only a fragment of its pathway.

1. 3-deoxy -D-manno-octulosonic -acid 8-phosphate synthase, EC 2.5.1.55
   D-Arabinose 5-phosphate + H2O + Phosphoenolpyruvate => 3-Deoxy-D-manno-octulosonate 8-phosphate + Phosphate  (cytosol)
   Genes: WP_031431360.1

2. 3-deoxy-manno-octulosonate-8-phosphatase, EC 3.1.3.45
   H2O + 3-Deoxy-D-manno-octulosonate 8-phosphate => 3-Deoxy-D-manno-2-octulosonate + Phosphate  (cytosol)
   Genes: WP_005368814.1

3. 3-deoxy-manno-octulosonate cytidylyltransferase, EC 2.7.7.38
   CTP + 3-Deoxy-D-manno-2-octulosonate => CMP-3-deoxy-D-manno-octulosonate + Diphosphate  (cytosol)
   Genes: WP_031431042.1

4. 3-deoxy-D-manno-octulosonic acid transferase, EC 2.4.99.12
   CMP-3-deoxy-D-manno-octulosonate + 2,3,2'3'-Tetrakis(beta-hydroxymyristoyl)-D-glucosaminyl-1,6-beta-D-glucosamine 1,4'-bisphosphate => CMP + H+ + KDO-lipid IV(A)  (cytosol)
   Genes: WP_005373469.1

5. 3-deoxy-D-manno-octulosonic acid transferase, EC 2.4.99.13
   CMP-3-deoxy-D-manno-octulosonate + KDO-lipid IV(A) => CMP + H+ + KDO(2)-lipid IV(A)  (cytosol)
   Genes: WP_005373469.1

6. Endotoxin Synthesis (lauroyl transferase), EC 2.3.1.241
   Dodecanoyl-ACP (n-C12:0ACP) + KDO(2)-lipid IV(A) => Acyl carrier protein + KDO(2)-lipid IV(A) with laurate  (cytosol)

7. UDP-N-acetylglucosamine acyltransferase, EC 2.3.1.129
   (R)-3-Hydroxytetradecanoyl-[acyl-carrier protein] + UDP-N-acetyl-D-glucosamine <=> Acyl carrier protein + UDP-3-O-(3-hydroxytetradecanoyl)-N-acetylglucosamine  (cytosol)
   Genes: WP_005368620.1 or WP_031431025.1 or (WP_005368620.1 and WP_005371208.1)

8. UDP-3-O-acetylglucosamine deacetylase, EC 3.5.1.108
   H2O + UDP-3-O-(3-hydroxytetradecanoyl)-N-acetylglucosamine => Acetate + UDP-3-O-(3-hydroxytetradecanoyl)-D-glucosamine  (cytosol)
   Genes: WP_031429933.1

9. UDP-3-O-(3-hydroxymyristoyl)glucosamine acyltransferase, EC 2.3.1.191
   (R)-3-Hydroxytetradecanoyl-[acyl-carrier protein] + UDP-3-O-(3-hydroxytetradecanoyl)-D-glucosamine => Acyl carrier protein + H+ + UDP-2,3-bis(3-hydroxytetradecanoyl)glucosamine  (cytosol)
   Genes: WP_031430973.1

10. Lipid A disaccaride synthase, EC 2.4.1.182
   2,3-Bis(3-hydroxytetradecanoyl)-beta-D-glucosaminyl 1-phosphate + UDP-2,3-bis(3-hydroxytetradecanoyl)glucosamine => H+ + Lipid A Disaccharide + UDP  (cytosol)
   Genes: WP_031431712.1

11. Tetraacyldisaccharide 4'kinase, EC 2.7.1.130
   ATP + Lipid A Disaccharide => ADP + H+ + 2,3,2'3'-Tetrakis(beta-hydroxymyristoyl)-D-glucosaminyl-1,6-beta-D-glucosamine 1,4'-bisphosphate  (cytosol)
   Genes: WP_005370145.1

12. UDP-sugar hydrolase, EC 3.6.1.54
   H2O + UDP-2,3-bis(3-hydroxytetradecanoyl)glucosamine => 2 H+ + 2,3-Bis(3-hydroxytetradecanoyl)-beta-D-glucosaminyl 1-phosphate + UMP  (cytosol)
   Genes: WP_005370876.1 or WP_031431276.1

13. Endotoxin Synthesis (myristoyl transferase), EC 2.3.1.243
   KDO(2)-lipid IV(A) with laurate + Myristoyl-ACP (n-C14:0ACP) => Acyl carrier protein + KDO(2)-lipid (A)  (cytosol)

14. Heptosyltransferase I (LPS core synthesis), EC 2.4
   ADP-L-glycero-D-manno-heptose + KDO(2)-lipid (A) => ADP + H+ + Heptosyl-kdo2-lipidA  (cytosol)

15. Heptosyltransferase II (LPS core synthesis), EC 2
   ADP-L-glycero-D-manno-heptose + Heptosyl-kdo2-lipidA => ADP + H+ + Heptosyl-heptosyl-kdo2-lipidA  (cytosol)
   Genes: WP_051040511.1

16. Glucosyltransferase (LPS core synthesis) (glucosyl-(1->4Hep1)-heptosyl-(1->3)-heptosyl-(1->5)-kdo2-lipidA)
   Heptosyl-heptosyl-kdo2-lipidA + UDPglucose => H+ + UDP + Glucosyl-heptosyl-heptosyl-kdo2-lipidA  (cytosol)
   Genes: WP_005369953.1

17. Heptosyltransferase (LPS core synthesis) (heptosyl-(1->3Hep2)-glucosyl-(1->4Hep1)-heptosyl-(1->3)-heptosyl-(1->5)-kdo2-lipidA)
   ADP-L-glycero-D-manno-heptose + Glucosyl-heptosyl-heptosyl-kdo2-lipidA => ADP + H+ + Heptosyl-glucosyl-heptosyl-heptosyl-kdo2-lipidA  (cytosol)
   Genes: WP_005369951.1

18. Geobacter metallireucens modelified lipid A transport via ABC system (periplasm)
   ATP [cytosol] + H2O [cytosol] + Heptosyl-glucosyl-heptosyl-heptosyl-kdo2-lipidA [cytosol] => ADP [cytosol] + H+ [cytosol] + Phosphate [cytosol] + Heptosyl-glucosyl-heptosyl-heptosyl-kdo2-lipidA [periplasm]
   Genes: WP_084675382.1

19. 4-amino-4-deoxy-L-arabinotransferase (LPS lipid A modification, periplasmic face of membrane))
   Undecaprenyl phosphate-4-amino-4-deoxy-L-arabinose + Heptosyl-glucosyl-heptosyl-heptosyl-kdo2-lipidA => Undecaprenyl phosphate + 4-Amino-4-deoxy-L-arabinose modified core oligosaccharide lipid A (G. metallireducens, variant 1)  (periplasm)

20. G. metallireducens core lipid A transport via ABC system (periplasm to extracellular)
   ATP [cytosol] + H2O [cytosol] + 4-Amino-4-deoxy-L-arabinose modified core oligosaccharide lipid A (G. metallireducens, variant 1) [periplasm] => ADP [cytosol] + H+ [cytosol] + Phosphate [cytosol] + 4-Amino-4-deoxy-L-arabinose modified core oligosaccharide lipid A (G. metallireducens, variant 1) [extracellular space]

21. Undecaprenyl phosphate transport (cytoplasm to periplasm)
   Undecaprenyl phosphate [periplasm] => Undecaprenyl phosphate [cytosol]

22. Galactosyltransferase LPS O antigen biosynthesis
   Undecaprenyl phosphate + UDPgalactose => UMP + Undecaprenyl-diphosphate-galactose  (cytosol)

23. Rhamnosyl transferase LPS O antigen biosynthesis
   DTDP-L-rhamnose + Undecaprenyl-diphosphate-galactose => DTDP + H+ + Undecaprenyl-diphosphate-galactose-rhamnose  (cytosol)

24. Mannosyl transferase LPS O antigen biosynthesis
   GDP-D-mannose + Undecaprenyl-diphosphate-galactose-rhamnose => GDP + H+ + Undecaprenyl-diphosphate-galactose-rhamnose-mannose  (cytosol)

25. Abequosyl transferase LPS O antigen biosynthesis
   Undecaprenyl-diphosphate-galactose-rhamnose-mannose + CDP-abequose => CDP + H+ + Undecaprenyl diphosphate galactose-rhamnose-mannose-abequose  (cytosol)

26. Undecaprenyl phosphate-L-Ara4FN transferase
   Undecaprenyl phosphate + Uridine 5''-diphospho-{beta}-4-deoxy-4-formamido-L-arabinose => Undecaprenyl phosphate-4-amino-4-formyl-L-arabinose + UDP  (cytosol)
   Genes: WP_005369065.1

27. Undecaprenyl phosphate-L-Ara4FN formylase
   H2O + Undecaprenyl phosphate-4-amino-4-formyl-L-arabinose => Formate + Undecaprenyl phosphate-4-amino-4-deoxy-L-arabinose  (cytosol)

28. Transport (cytoplasm to periplasm)
   Undecaprenyl phosphate-4-amino-4-deoxy-L-arabinose [cytosol] => Undecaprenyl phosphate-4-amino-4-deoxy-L-arabinose [periplasm]

29. Lipid A transport via ABC system (periplasm)
   ATP [cytosol] + H2O [cytosol] + KDO(2)-lipid (A) [cytosol] => ADP [cytosol] + H+ [cytosol] + Phosphate [cytosol] + KDO(2)-lipid (A) [periplasm]
   Genes: WP_084675382.1

30. Phosphoethanolamine transferase (c-C16:1)
   KDO(2)-lipid (A) + Phosphatidylethanolamine (dihexadec-9enoyl, n-C16:1) => 1,2-Diacyl-sn-glycerol (dihexadec-9-enoyl, n-C16:1) + Phosphoethanolamine KDO(2)-lipid (A)  (periplasm)
   Genes: WP_031431905.1

31. Phosphoethanolamine lipid A transport via vector (periplasm to extracellular)
   Phosphoethanolamine KDO(2)-lipid (A) [periplasm] => Phosphoethanolamine KDO(2)-lipid (A) [extracellular space]

32. Phosphoethanolamine transferase (c-C16:1)
   KDO(2)-lipid (A) + Phosphatidylethanolamine (dioctadec-11-enoyl, n-C18:1) => 1,2-Diacyl-sn-glycerol (dioctadec-11-enoyl, n-C18:1) + Phosphoethanolamine KDO(2)-lipid (A)  (periplasm)
   Genes: WP_031431905.1

33. Sedoheptulose 7-phosphate isomerase, EC 5.3.1.28
   Sedoheptulose 7-phosphate => D-Glycero-D-manno-heptose 7-phosphate  (cytosol)
   Genes: WP_051911569.1

34. D-glycero-D-manno-heptose 7-phosphate kinase
   ATP + D-Glycero-D-manno-heptose 7-phosphate => ADP + D-Glycero-D-manno-heptose 1,7-bisphosphate + H+  (cytosol)
   Genes: WP_005373453.1 or WP_031430918.1

35. D-glycero-D-manno-heptose 1,7-bisphosphate phosphatase
   D-Glycero-D-manno-heptose 1,7-bisphosphate + H2O => D-Glycero-D-manno-heptose 1-phosphate + Phosphate  (cytosol)
   Genes: WP_031430456.1

36. D-glycero-D-manno-hepose 1-phosphate adenyltransferase, EC 2.7.7.70
   ATP + D-Glycero-D-manno-heptose 1-phosphate + H+ => ADP-D-glycero-D-manno-heptose + Diphosphate  (cytosol)
   Genes: WP_005373453.1 or WP_031430918.1

37. ADP-D-glycero-D-manno-heptose epimerase, EC 5.1.3.20
   ADP-D-glycero-D-manno-heptose => ADP-L-glycero-D-manno-heptose  (cytosol)
   Genes: WP_005369958.1

38. UDP-glucuronate C-4'' decarboxylase, EC 1.1.1.305
   NAD+ + UDP-D-glucuronate => CO2 + NADH + UDP-4-keto-pyranose  (cytosol)
   Genes: WP_005372404.1

39. UDP-4''-ketopentose:UDP-4-amino-4-deoxy-L-arabinose aminotransferase, EC 2.6.1.87
   L-Glutamate + UDP-4-keto-pyranose <=> 2-Oxoglutarate + Uridine 5''-diphospho-{beta}-4-deoxy-4-amino-L-arabinose  (cytosol)
   Genes: WP_005371749.1 or WP_031430516.1

40. UDP-L-Ara4N formyltransferase, EC 2.1.2.13
   10-Formyltetrahydrofolate + Uridine 5''-diphospho-{beta}-4-deoxy-4-amino-L-arabinose => H+ + 5,6,7,8-Tetrahydrofolate + Uridine 5''-diphospho-{beta}-4-deoxy-4-formamido-L-arabinose  (cytosol)
   Genes: WP_005372404.1